augustus_masked-scaffold1017-abinit-gene-1.0 targets
Eragrostis tef, PlantRegMap

Method: promoter motif matches that lie in conserved elements or pass the FunTFBS conservation filter

Targets with a functional binding site (FunTFBS) (361):
snap_masked-scaffold826-abinit-gene-1.14, maker-scaffold30-augustus-gene-0.27, maker-scaffold4286-snap-gene-0.27, maker-scaffold1979-augustus-gene-1.24, augustus_masked-scaffold9286-abinit-gene-0.4, maker-scaffold2194-snap-gene-1.38, maker-scaffold12566-snap-gene-0.21, maker-scaffold428-snap-gene-0.28, maker-scaffold442-snap-gene-0.54, maker-scaffold2299-augustus-gene-0.22, maker-scaffold2845-snap-gene-0.45, maker-scaffold1407-augustus-gene-0.27, maker-scaffold3511-snap-gene-0.38, maker-scaffold6139-snap-gene-0.29, maker-scaffold2551-snap-gene-0.35, snap_masked-scaffold3399-abinit-gene-0.6, maker-scaffold77-snap-gene-0.24, maker-scaffold7822-snap-gene-0.38, maker-scaffold371-augustus-gene-0.37, maker-scaffold141-augustus-gene-1.28, maker-scaffold2964-snap-gene-1.48, maker-scaffold9334-augustus-gene-0.27, maker-scaffold1636-augustus-gene-1.34, augustus_masked-scaffold456-abinit-gene-1.0, maker-scaffold4802-snap-gene-0.48,
maker-scaffold5525-snap-gene-0.20, snap_masked-scaffold5214-abinit-gene-0.18, maker-scaffold6027-augustus-gene-0.16, maker-scaffold1514-augustus-gene-0.31, maker-scaffold2428-snap-gene-0.47, maker-scaffold9774-snap-gene-0.21, maker-scaffold19675-snap-gene-0.6, maker-scaffold1906-augustus-gene-3.29, maker-scaffold1136-snap-gene-1.19, maker-scaffold4012-snap-gene-1.45, maker-scaffold2660-snap-gene-0.28, augustus_masked-scaffold2572-abinit-gene-1.5, maker-scaffold1109-augustus-gene-2.44, maker-scaffold30-augustus-gene-0.23, augustus_masked-scaffold3074-abinit-gene-0.9, maker-scaffold2606-snap-gene-0.35, maker-scaffold1171-snap-gene-0.24, snap_masked-scaffold1603-abinit-gene-0.23, maker-scaffold11651-snap-gene-0.19, snap_masked-scaffold5884-abinit-gene-1.32, maker-scaffold11270-augustus-gene-0.32, maker-scaffold6359-snap-gene-0.24, maker-scaffold2018-snap-gene-0.24, maker-scaffold940-snap-gene-0.50, maker-scaffold3430-augustus-gene-0.32,
maker-scaffold5041-augustus-gene-1.36, maker-scaffold2777-augustus-gene-1.48, maker-scaffold131-snap-gene-0.30, maker-scaffold6431-augustus-gene-0.4, maker-scaffold10879-snap-gene-0.37, maker-scaffold2868-snap-gene-1.55, maker-scaffold349-augustus-gene-0.40, augustus_masked-scaffold2197-abinit-gene-0.0, maker-scaffold8891-augustus-gene-0.34, maker-scaffold3746-snap-gene-0.27, maker-scaffold3560-augustus-gene-2.31, maker-scaffold9313-augustus-gene-0.26, snap_masked-scaffold5018-abinit-gene-0.20, maker-scaffold2345-augustus-gene-1.26, maker-scaffold1028-augustus-gene-0.33, maker-scaffold1867-augustus-gene-0.32, augustus_masked-scaffold2804-abinit-gene-1.0, maker-scaffold610-snap-gene-2.61, snap_masked-scaffold990-abinit-gene-0.22, maker-scaffold4420-augustus-gene-1.20, snap_masked-scaffold3858-abinit-gene-0.28, maker-scaffold718-augustus-gene-0.44, maker-scaffold521-augustus-gene-0.22, maker-scaffold5297-snap-gene-0.53, maker-scaffold3761-augustus-gene-0.38,
augustus_masked-scaffold161-abinit-gene-0.3, maker-scaffold7016-augustus-gene-0.5, maker-scaffold960-augustus-gene-1.32, maker-scaffold603-augustus-gene-0.37, maker-scaffold2910-snap-gene-3.35, maker-scaffold346-augustus-gene-1.38, maker-scaffold8810-snap-gene-1.12, maker-scaffold7274-snap-gene-0.11, maker-scaffold7874-snap-gene-1.37, maker-scaffold302-snap-gene-0.50, maker-scaffold6857-augustus-gene-0.27, maker-scaffold9896-augustus-gene-1.37, maker-scaffold8970-augustus-gene-0.14, maker-scaffold1071-snap-gene-0.35, maker-scaffold2360-snap-gene-2.53, maker-scaffold7667-snap-gene-0.14, maker-scaffold2352-snap-gene-0.31, maker-scaffold8020-snap-gene-0.31, maker-scaffold2913-augustus-gene-3.34, maker-scaffold1057-snap-gene-2.44, maker-scaffold3039-augustus-gene-1.30, maker-scaffold7388-augustus-gene-1.35, maker-scaffold105-augustus-gene-2.47, maker-scaffold269-snap-gene-1.35, maker-scaffold6776-augustus-gene-0.22,
maker-scaffold1508-augustus-gene-0.25, maker-scaffold325-augustus-gene-0.18, maker-scaffold933-augustus-gene-0.35, augustus_masked-scaffold1824-abinit-gene-0.2, maker-scaffold1039-snap-gene-2.42, maker-scaffold5020-augustus-gene-2.31, maker-scaffold10391-augustus-gene-0.15, maker-scaffold3411-snap-gene-0.26, augustus_masked-scaffold1008-abinit-gene-1.3, augustus_masked-scaffold12869-abinit-gene-0.1, maker-scaffold440-snap-gene-1.24, augustus_masked-scaffold3835-abinit-gene-0.1, maker-scaffold6709-snap-gene-0.18, maker-scaffold887-augustus-gene-0.13, maker-scaffold7085-augustus-gene-0.46, maker-scaffold304-snap-gene-3.39, maker-scaffold10805-augustus-gene-0.15, augustus_masked-scaffold494-abinit-gene-1.2, maker-scaffold2320-snap-gene-0.49, maker-scaffold4696-augustus-gene-1.41, maker-scaffold4359-snap-gene-0.34, maker-scaffold1325-snap-gene-0.30, maker-scaffold6645-snap-gene-0.25, augustus_masked-scaffold409-abinit-gene-1.3, maker-scaffold925-snap-gene-2.41,
maker-scaffold4304-augustus-gene-0.20, maker-scaffold2684-augustus-gene-1.17, maker-scaffold5112-augustus-gene-0.12, maker-scaffold2019-augustus-gene-0.33, snap_masked-scaffold16929-abinit-gene-0.5, maker-scaffold1050-augustus-gene-0.39, maker-scaffold4047-snap-gene-0.33, snap_masked-scaffold555-abinit-gene-2.8, snap_masked-scaffold3548-abinit-gene-3.18, maker-scaffold1890-snap-gene-0.14, maker-scaffold2118-augustus-gene-0.24, maker-scaffold1272-augustus-gene-1.34, maker-scaffold462-snap-gene-3.55, snap_masked-scaffold8566-abinit-gene-0.6, augustus_masked-scaffold17714-abinit-gene-0.1, maker-scaffold2688-snap-gene-0.56, maker-scaffold3861-snap-gene-0.27, maker-scaffold6207-augustus-gene-0.29, maker-scaffold7949-augustus-gene-0.33, maker-scaffold5440-augustus-gene-0.27, maker-scaffold4599-snap-gene-1.43, maker-scaffold6718-augustus-gene-0.15, maker-scaffold2845-augustus-gene-0.41, maker-scaffold2777-augustus-gene-1.42, maker-scaffold7167-snap-gene-1.17,
maker-scaffold8503-augustus-gene-0.18, maker-scaffold4284-snap-gene-1.44, maker-scaffold401-snap-gene-1.41, maker-scaffold119-augustus-gene-2.34, maker-scaffold3907-snap-gene-0.34, maker-scaffold5193-augustus-gene-1.16, maker-scaffold8292-snap-gene-0.39, maker-scaffold1346-augustus-gene-2.38, maker-scaffold15597-augustus-gene-0.13, maker-scaffold1037-snap-gene-0.32, maker-scaffold3358-augustus-gene-0.34, maker-scaffold174-augustus-gene-0.25, maker-scaffold6518-augustus-gene-1.29, augustus_masked-scaffold366-abinit-gene-1.6, maker-scaffold591-snap-gene-1.35, maker-scaffold3685-augustus-gene-0.32, maker-scaffold3705-snap-gene-2.46, maker-scaffold1275-snap-gene-1.40, maker-scaffold1909-augustus-gene-0.22, maker-scaffold683-snap-gene-0.65, maker-scaffold3909-snap-gene-0.34, maker-scaffold9839-augustus-gene-0.27, maker-scaffold1749-augustus-gene-1.31, maker-scaffold5751-augustus-gene-0.37, maker-scaffold1976-snap-gene-1.34,
maker-scaffold181-snap-gene-0.26, maker-scaffold2779-augustus-gene-1.53, maker-scaffold165-snap-gene-1.43, maker-scaffold2928-snap-gene-0.29, maker-scaffold8973-augustus-gene-0.28, snap_masked-scaffold1346-abinit-gene-2.16, maker-scaffold5353-augustus-gene-0.30, maker-scaffold3312-augustus-gene-1.31, maker-scaffold14396-augustus-gene-0.21, maker-scaffold1604-augustus-gene-1.33, maker-scaffold3778-augustus-gene-1.42, maker-scaffold1300-snap-gene-1.54, maker-scaffold5854-augustus-gene-0.40, maker-scaffold555-augustus-gene-1.42, maker-scaffold1889-snap-gene-0.54, maker-scaffold10161-snap-gene-0.40, maker-scaffold770-augustus-gene-0.43, maker-scaffold1001-snap-gene-0.41, maker-scaffold3572-snap-gene-0.48, snap_masked-scaffold608-abinit-gene-0.18, maker-scaffold1493-snap-gene-0.43, maker-scaffold1981-augustus-gene-1.25, augustus_masked-scaffold16000-abinit-gene-0.4, augustus_masked-scaffold8753-abinit-gene-0.5, snap_masked-scaffold30-abinit-gene-0.21,
maker-scaffold1256-snap-gene-0.43, augustus_masked-scaffold2964-abinit-gene-1.1, augustus_masked-scaffold5884-abinit-gene-0.2, maker-scaffold585-augustus-gene-0.30, maker-scaffold8804-snap-gene-0.19, maker-scaffold7022-snap-gene-0.13, maker-scaffold1456-augustus-gene-2.32, snap_masked-scaffold3991-abinit-gene-0.4, maker-scaffold1405-augustus-gene-1.48, maker-scaffold7591-augustus-gene-1.35, maker-scaffold2271-snap-gene-0.7, maker-scaffold3067-snap-gene-0.32, maker-scaffold16401-snap-gene-0.11, maker-scaffold8094-augustus-gene-0.15, maker-scaffold5153-augustus-gene-1.10, maker-scaffold1389-augustus-gene-0.41, maker-scaffold7847-augustus-gene-0.25, snap_masked-scaffold2488-abinit-gene-0.19, maker-scaffold8089-augustus-gene-0.46, maker-scaffold7186-snap-gene-0.40, maker-scaffold738-augustus-gene-3.41, maker-scaffold2897-snap-gene-1.45, maker-scaffold1113-snap-gene-0.34, snap_masked-scaffold9501-abinit-gene-0.8, maker-scaffold105-snap-gene-3.52,
maker-scaffold2914-snap-gene-2.34, augustus_masked-scaffold105-abinit-gene-6.8, maker-scaffold118-snap-gene-1.60, snap_masked-scaffold6227-abinit-gene-0.5, maker-scaffold161-augustus-gene-0.32, maker-scaffold3210-augustus-gene-0.27, maker-scaffold1256-augustus-gene-1.46, maker-scaffold8427-snap-gene-0.5, maker-scaffold5780-snap-gene-1.78, maker-scaffold6201-augustus-gene-0.23, maker-scaffold563-snap-gene-0.41, maker-scaffold6042-snap-gene-0.46, maker-scaffold6736-augustus-gene-0.21, snap_masked-scaffold517-abinit-gene-0.10, maker-scaffold5856-augustus-gene-0.47, maker-scaffold2085-snap-gene-0.28, maker-scaffold9388-augustus-gene-0.20, maker-scaffold3915-augustus-gene-0.11, maker-scaffold7701-augustus-gene-0.11, maker-scaffold4316-snap-gene-1.53, maker-scaffold5153-augustus-gene-0.41, augustus_masked-scaffold3774-abinit-gene-2.4, snap_masked-scaffold1039-abinit-gene-2.27, augustus_masked-scaffold386-abinit-gene-0.2, maker-scaffold7689-augustus-gene-0.45,
maker-scaffold9268-augustus-gene-0.34, maker-scaffold9558-augustus-gene-0.21, maker-scaffold8596-augustus-gene-0.48, maker-scaffold9013-snap-gene-0.29, maker-scaffold2913-snap-gene-0.35, augustus_masked-scaffold3846-abinit-gene-0.0, maker-scaffold8463-augustus-gene-0.41, maker-scaffold10865-snap-gene-0.61, maker-scaffold82-snap-gene-1.26, maker-scaffold2504-snap-gene-0.39, maker-scaffold613-snap-gene-0.44, maker-scaffold3919-augustus-gene-0.20, augustus_masked-scaffold1349-abinit-gene-0.9, maker-scaffold2662-augustus-gene-3.10, maker-scaffold4643-augustus-gene-0.11, maker-scaffold3633-augustus-gene-0.11, maker-scaffold165-augustus-gene-2.29, snap_masked-scaffold1984-abinit-gene-0.15, snap_masked-scaffold1057-abinit-gene-2.21, maker-scaffold2244-augustus-gene-3.37, snap_masked-scaffold6512-abinit-gene-1.11, snap_masked-scaffold1319-abinit-gene-0.17, maker-scaffold84-snap-gene-0.53, maker-scaffold3682-augustus-gene-1.32, maker-scaffold446-augustus-gene-0.32,
maker-scaffold2975-augustus-gene-1.35, maker-scaffold1468-snap-gene-0.45, maker-scaffold2986-snap-gene-0.35, maker-scaffold2893-augustus-gene-0.33, maker-scaffold4920-snap-gene-0.18, maker-scaffold8942-augustus-gene-0.12, maker-scaffold2667-augustus-gene-0.21, maker-scaffold4829-augustus-gene-0.45, snap_masked-scaffold3548-abinit-gene-3.31, maker-scaffold203-snap-gene-1.33, maker-scaffold3873-augustus-gene-0.19, maker-scaffold8520-augustus-gene-0.25, maker-scaffold6057-augustus-gene-1.47, snap_masked-scaffold7340-abinit-gene-0.9, maker-scaffold2378-augustus-gene-0.21, maker-scaffold984-snap-gene-1.49, maker-scaffold775-snap-gene-0.23, maker-scaffold2868-snap-gene-2.24, maker-scaffold7619-snap-gene-0.47, maker-scaffold3548-augustus-gene-3.48, maker-scaffold4468-augustus-gene-1.31, snap_masked-scaffold15854-abinit-gene-0.2, augustus_masked-scaffold12748-abinit-gene-0.3, maker-scaffold472-snap-gene-0.17, maker-scaffold8379-snap-gene-0.12,
snap_masked-scaffold14423-abinit-gene-0.4, maker-scaffold4152-augustus-gene-0.29, maker-scaffold7587-snap-gene-1.31, augustus_masked-scaffold5020-abinit-gene-2.10, maker-scaffold9015-snap-gene-0.37, maker-scaffold53-augustus-gene-0.26, maker-scaffold4452-augustus-gene-0.25, maker-scaffold5205-snap-gene-0.27, augustus_masked-scaffold3560-abinit-gene-2.0, maker-scaffold3548-augustus-gene-1.53, augustus_masked-scaffold2163-abinit-gene-1.16, snap_masked-scaffold1523-abinit-gene-3.30, maker-scaffold2018-snap-gene-1.48, maker-scaffold3495-snap-gene-0.45, maker-scaffold975-snap-gene-0.41, augustus_masked-scaffold10706-abinit-gene-0.3, maker-scaffold1501-snap-gene-0.14, augustus_masked-scaffold779-abinit-gene-0.8, maker-scaffold6671-snap-gene-0.33, snap_masked-scaffold6383-abinit-gene-1.25, maker-scaffold2326-augustus-gene-1.47, maker-scaffold7455-snap-gene-0.22, maker-scaffold8349-augustus-gene-0.20, maker-scaffold1104-snap-gene-1.37, maker-scaffold2938-snap-gene-1.61,
maker-scaffold699-augustus-gene-2.33, maker-scaffold1017-augustus-gene-0.23, maker-scaffold3548-augustus-gene-2.47, maker-scaffold512-snap-gene-0.31, maker-scaffold5437-snap-gene-0.23, maker-scaffold5740-augustus-gene-0.16, snap_masked-scaffold727-abinit-gene-0.19, augustus_masked-scaffold1068-abinit-gene-0.7, maker-scaffold610-snap-gene-0.52, maker-scaffold5357-augustus-gene-0.38, maker-scaffold3010-snap-gene-1.31, maker-scaffold7773-augustus-gene-0.32, maker-scaffold4373-snap-gene-1.25, maker-scaffold3505-augustus-gene-0.30, maker-scaffold1701-augustus-gene-0.22, maker-scaffold3211-augustus-gene-0.29, maker-scaffold6042-augustus-gene-1.47, maker-scaffold1820-snap-gene-1.44, maker-scaffold2138-snap-gene-1.32, maker-scaffold5080-augustus-gene-0.28, maker-scaffold5751-augustus-gene-0.38, maker-scaffold2878-snap-gene-1.37, maker-scaffold434-snap-gene-0.37, maker-scaffold2994-augustus-gene-0.35, maker-scaffold12706-snap-gene-0.54,
maker-scaffold7527-augustus-gene-0.25, maker-scaffold466-snap-gene-1.34, snap_masked-scaffold640-abinit-gene-1.18, maker-scaffold9806-snap-gene-0.36, maker-scaffold1882-snap-gene-0.47, maker-scaffold7257-augustus-gene-0.11, snap_masked-scaffold14489-abinit-gene-0.22, maker-scaffold7148-augustus-gene-0.23, maker-scaffold7202-snap-gene-0.38, maker-scaffold1697-snap-gene-2.47, maker-scaffold372-augustus-gene-1.34

Targets with a motif in a conserved element (191):
maker-scaffold9276-snap-gene-1.49 maker-scaffold5486-augustus-gene-1.19 maker-scaffold82-snap-gene-1.25 maker-scaffold7047-snap-gene-0.34 maker-scaffold398-snap-gene-0.47 maker-scaffold8314-augustus-gene-0.30 maker-scaffold5534-augustus-gene-1.36 maker-scaffold553-augustus-gene-1.37 maker-scaffold2788-snap-gene-1.48 maker-scaffold4205-augustus-gene-0.30 maker-scaffold2906-snap-gene-1.37 maker-scaffold10791-snap-gene-0.41 maker-scaffold1834-augustus-gene-0.42 maker-scaffold1104-snap-gene-2.28 maker-scaffold10020-augustus-gene-0.19 maker-scaffold231-augustus-gene-1.34 maker-scaffold6881-snap-gene-0.27 maker-scaffold7082-augustus-gene-0.13 maker-scaffold11297-snap-gene-0.26 maker-scaffold806-augustus-gene-0.37 maker-scaffold3322-snap-gene-0.42 snap_masked-scaffold3223-abinit-gene-2.37 maker-scaffold5335-snap-gene-0.41 maker-scaffold2261-augustus-gene-0.39 maker-scaffold2295-snap-gene-0.17
maker-scaffold4497-augustus-gene-0.10 maker-scaffold722-snap-gene-2.34 maker-scaffold181-augustus-gene-3.37 maker-scaffold11664-augustus-gene-0.8 maker-scaffold1334-snap-gene-0.52 maker-scaffold5976-snap-gene-0.11 maker-scaffold926-augustus-gene-0.31 snap_masked-scaffold6918-abinit-gene-1.9 maker-scaffold2788-augustus-gene-2.19 maker-scaffold8292-augustus-gene-0.35 maker-scaffold4722-snap-gene-0.33 maker-scaffold2871-augustus-gene-3.23 maker-scaffold975-snap-gene-0.44 maker-scaffold2223-snap-gene-0.21 augustus_masked-scaffold3682-abinit-gene-2.4 maker-scaffold1404-snap-gene-1.36 snap_masked-scaffold18310-abinit-gene-0.9 maker-scaffold343-snap-gene-1.34 maker-scaffold1139-snap-gene-0.16 maker-scaffold5535-snap-gene-0.18 maker-scaffold6004-snap-gene-1.56 maker-scaffold18-snap-gene-0.30 snap_masked-scaffold7708-abinit-gene-0.12 maker-scaffold2370-snap-gene-0.14 augustus_masked-scaffold7889-abinit-gene-0.4
maker-scaffold1022-augustus-gene-0.24 maker-scaffold806-snap-gene-1.47 maker-scaffold4314-augustus-gene-4.13 maker-scaffold555-snap-gene-1.58 maker-scaffold12077-snap-gene-0.71 maker-scaffold2214-snap-gene-0.42 snap_masked-scaffold738-abinit-gene-0.24 maker-scaffold3046-snap-gene-0.6 maker-scaffold2169-snap-gene-2.36 snap_masked-scaffold11261-abinit-gene-0.12 maker-scaffold1846-augustus-gene-0.44 maker-scaffold7462-snap-gene-0.36 augustus_masked-scaffold14030-abinit-gene-0.0 maker-scaffold11297-augustus-gene-0.21 snap_masked-scaffold4723-abinit-gene-1.24 snap_masked-scaffold727-abinit-gene-0.20 maker-scaffold628-augustus-gene-1.51 maker-scaffold2494-snap-gene-0.32 maker-scaffold2901-augustus-gene-0.34 snap_masked-scaffold4647-abinit-gene-0.16 maker-scaffold1158-snap-gene-0.18 maker-scaffold5617-augustus-gene-0.40 maker-scaffold6306-augustus-gene-0.37 maker-scaffold2625-augustus-gene-0.32 maker-scaffold5751-augustus-gene-0.35
maker-scaffold8531-snap-gene-0.13 augustus_masked-scaffold1057-abinit-gene-1.1 maker-scaffold2133-augustus-gene-0.26 maker-scaffold12892-augustus-gene-0.40 augustus_masked-scaffold3460-abinit-gene-1.0 maker-scaffold3494-augustus-gene-0.18 maker-scaffold5159-augustus-gene-1.37 maker-scaffold181-augustus-gene-4.14 maker-scaffold3435-snap-gene-2.14 maker-scaffold2103-snap-gene-0.30 maker-scaffold4451-snap-gene-2.65 maker-scaffold7889-augustus-gene-0.12 maker-scaffold2045-augustus-gene-0.42 augustus_masked-scaffold5383-abinit-gene-0.2 snap_masked-scaffold105-abinit-gene-4.35 maker-scaffold5601-snap-gene-2.46 augustus_masked-scaffold4394-abinit-gene-0.2 maker-scaffold2155-snap-gene-3.51 augustus_masked-scaffold2407-abinit-gene-0.1 augustus_masked-scaffold1197-abinit-gene-3.8 maker-scaffold9975-augustus-gene-0.49 maker-scaffold3654-snap-gene-1.45 maker-scaffold35-augustus-gene-0.25 maker-scaffold1197-augustus-gene-2.28 maker-scaffold3336-snap-gene-0.33
maker-scaffold223-augustus-gene-0.24 maker-scaffold5069-snap-gene-0.23 maker-scaffold8859-snap-gene-0.31 maker-scaffold1253-augustus-gene-0.24 snap_masked-scaffold6072-abinit-gene-0.16 maker-scaffold1421-augustus-gene-0.30 snap_masked-scaffold2738-abinit-gene-0.29 maker-scaffold135-snap-gene-1.46 augustus_masked-scaffold7134-abinit-gene-0.4 maker-scaffold12892-snap-gene-0.43 maker-scaffold8538-augustus-gene-0.24 maker-scaffold2134-snap-gene-0.43 augustus_masked-scaffold2106-abinit-gene-0.7 maker-scaffold11516-snap-gene-0.16 maker-scaffold3014-snap-gene-0.34 augustus_masked-scaffold11999-abinit-gene-0.2 maker-scaffold3007-augustus-gene-1.43 maker-scaffold3829-augustus-gene-0.49 maker-scaffold4849-augustus-gene-0.31 maker-scaffold3305-snap-gene-0.27 maker-scaffold1073-snap-gene-2.25 maker-scaffold3326-augustus-gene-0.39 maker-scaffold3209-augustus-gene-0.30 maker-scaffold2368-snap-gene-0.46 maker-scaffold4672-snap-gene-0.36
maker-scaffold4451-snap-gene-2.70 maker-scaffold1951-augustus-gene-1.27 snap_masked-scaffold10161-abinit-gene-0.26 maker-scaffold6736-snap-gene-0.23 maker-scaffold51-snap-gene-1.54 maker-scaffold3209-augustus-gene-1.16 snap_masked-scaffold10048-abinit-gene-0.19 maker-scaffold12370-augustus-gene-0.21 maker-scaffold263-augustus-gene-1.31 maker-scaffold4314-snap-gene-3.35 snap_masked-scaffold832-abinit-gene-1.10 maker-scaffold1976-augustus-gene-3.24 maker-scaffold4314-snap-gene-4.18 maker-scaffold2694-augustus-gene-2.27 maker-scaffold7621-augustus-gene-0.25 maker-scaffold1281-snap-gene-1.60 maker-scaffold781-augustus-gene-4.37 maker-scaffold1278-snap-gene-3.20 augustus_masked-scaffold7167-abinit-gene-0.3 snap_masked-scaffold2153-abinit-gene-1.21 maker-scaffold747-augustus-gene-0.35 maker-scaffold2018-snap-gene-1.47 maker-scaffold2199-snap-gene-1.42 maker-scaffold11836-snap-gene-0.45 maker-scaffold5067-snap-gene-0.30
maker-scaffold10562-snap-gene-0.11 maker-scaffold1749-augustus-gene-1.29 snap_masked-scaffold3772-abinit-gene-0.9 snap_masked-scaffold587-abinit-gene-2.11 maker-scaffold4514-augustus-gene-0.17 maker-scaffold5214-augustus-gene-0.33 maker-scaffold2164-augustus-gene-1.7 maker-scaffold8878-snap-gene-0.26 maker-scaffold1491-augustus-gene-0.32 snap_masked-scaffold1067-abinit-gene-1.25 maker-scaffold1740-snap-gene-1.16 maker-scaffold11639-augustus-gene-0.44 maker-scaffold4431-snap-gene-3.44 maker-scaffold2832-snap-gene-0.47 maker-scaffold1999-augustus-gene-0.21 maker-scaffold664-snap-gene-0.30 maker-scaffold5233-snap-gene-0.34 maker-scaffold1278-snap-gene-3.22 maker-scaffold271-augustus-gene-3.37 snap_masked-scaffold4689-abinit-gene-0.7 maker-scaffold1052-augustus-gene-0.31 maker-scaffold929-snap-gene-0.24 maker-scaffold869-snap-gene-0.32 snap_masked-scaffold344-abinit-gene-0.16 maker-scaffold4087-augustus-gene-0.27
maker-scaffold21216-augustus-gene-0.4 maker-scaffold5595-snap-gene-0.15 maker-scaffold5977-augustus-gene-0.27 maker-scaffold1622-snap-gene-0.37 snap_masked-scaffold10250-abinit-gene-0.15 maker-scaffold3482-snap-gene-0.37 maker-scaffold7388-augustus-gene-2.17 maker-scaffold1728-snap-gene-1.40 maker-scaffold5418-snap-gene-0.17 augustus_masked-scaffold880-abinit-gene-3.1 augustus_masked-scaffold11196-abinit-gene-0.1 snap_masked-scaffold6245-abinit-gene-1.18 maker-scaffold1155-augustus-gene-0.24 augustus_masked-scaffold7258-abinit-gene-0.9 maker-scaffold3439-augustus-gene-0.16 augustus_masked-scaffold4722-abinit-gene-0.6
